A KEGG organism pathway
Organism: Eptesicus fuscus (big brown bat) (Eukaryotes > Animals > Mammals > Chiroptera)
Genes are placed on KEGG's reference pathway by orthology. The organism may not use every step.

Interactions and regulation (reference wiring, genes placed by orthology):
  Key: -> activation, -| inhibition, => induced expression, =| repressed expression, --- binding, -+- dissociation, ..> indirect effect, -/- lost interaction, ... state change.
  TGFB1/TGFB2/TGFB3 -> TGFBR1/TGFBR2
  TGFBR1/TGFBR2 -> SMAD3
  ADP -> STK11
  STK11 -> PRKAA2 group (PRKAA2, PRKAA1, PRKAB1, PRKAB2, PRKAG1, PRKAG3, PRKAG2, 103292057 [PRKAG]); FOXO1 group (FOXO1, FOXO3, FOXO4, FOXO6) (phosphorylation)
  PRKAA2 group -> FOXO1 group (phosphorylation)
  AMP -> STK11
  SMAD4 -> SMAD3
  MAPK10/MAPK8/MAPK9 -> FOXO1 group (phosphorylation)
  STK4 -> FOXO1 group (phosphorylation)
  NLK -| FOXO1 group (phosphorylation)
  IGF1 -> IGF1R
  IGF1R -> IRS1/IRS2/IRS4
  IRS1/IRS2/IRS4 -> PIK3CA group (PIK3CA, PIK3CD, PIK3CB, PIK3R3, PIK3R2, PIK3R1)
  PIK3CA group -> Phosphatidylinositol-3,4,5-trisphosphate
  Phosphatidylinositol-3,4,5-trisphosphate -> PDPK1
  PDPK1 -> CHUK/IKBKB; AKT2/AKT3/AKT1; SGK1/SGK2/SGK3 (phosphorylation)
  SGK1/SGK2/SGK3 -| FOXO1 group (phosphorylation)
  AKT2/AKT3/AKT1 -> CHUK/IKBKB (phosphorylation)
  AKT2/AKT3/AKT1 -| FOXO1 group (phosphorylation)
  CHUK/IKBKB -| FOXO1 group (phosphorylation)
  CHUK/IKBKB -| PTEN
  PTEN -| Phosphatidylinositol-3,4,5-trisphosphate (dephosphorylation)
  INS -> INSR
  INSR -> IRS1/IRS2/IRS4
  SETD7 -| FOXO1 group (methylation)
  L-Glutamate -> GRM1
  GRM1 --- HOMER3/HOMER2/HOMER1; AGAP2
  HOMER3/HOMER2/HOMER1 -> PIK3CA group (indirect effect)
  AGAP2 -> PIK3CA group (indirect effect)
  IL6 -> STAT3 (indirect effect)
  STAT3 -> FOXO1 group
  IL10 -> STAT3 (indirect effect)
  CSNK1E -> FOXO1 group (phosphorylation)
  MAPK14 group (MAPK14, MAPK13, MAPK12, MAPK11) -> FOXO1 group (phosphorylation)
  CDK2 -| FOXO1 group (phosphorylation)
  PRMT1 -> FOXO1 group (methylation)
  USP7 -| FOXO1 group
  FOXO1 group => CCNB1/CCNB2/CCNB3; CCND1/CCND2; CCNG2; CDKN2B; CDKN2D; CDKN1A; CDKN1B; RBL2; PLK1 group (PLK1, PLK2, PLK3, PLK4); GADD45A/GADD45B/GADD45G; FASLG; BCL2L11; TNFSF10; BCL6; BNIP3; ATG12; GABARAPL2 group (GABARAPL2, GABARAPL1, GABARAP, 129150724 [GABARAP], 129151270 [GABARAP]); CAT; SOD2; PCK1/PCK2; G6PC3/G6PC1; IL7R; KLF2; S1PR1/S1PR4; RAG1/RAG2; FBXO32/FBXO25; DEPP1
  EGF -> EGFR
  EGFR -> GRB2
  GRB2 -> SOS2/SOS1
  SOS2/SOS1 -> HRAS/KRAS/NRAS
  HRAS/KRAS/NRAS -> BRAF/RAF1/ARAF
  BRAF/RAF1/ARAF -> MAP2K1/MAP2K2 (phosphorylation)
  MAP2K1/MAP2K2 -> MAPK1/MAPK3 (phosphorylation)
  MAPK1/MAPK3 -| FOXO1 group (phosphorylation)

Genes:
  TGFB3 (103283554): transforming growth factor beta-3 proprotein [K13377]
  SOS2 (103283761): son of sevenless homolog 2 isoform X1 [K03099]
  SMAD3 (103283787): mothers against decapentaplegic homolog 3 [K23605]
  MAP2K1 (103283794): dual specificity mitogen-activated protein kinase kinase 1 isoform X2 [K04368; EC 2.7.12.2]
  CCNB2 (103283847): G2/mitotic-specific cyclin-B2 [K21770]
  PRKAA2 (103284058): 5'-AMP-activated protein kinase catalytic subunit alpha-2 [K07198; EC 2.7.11.31]
  GADD45A (103284106): growth arrest and DNA damage-inducible protein GADD45 alpha isoform X1 [K04402]
  AKT2 (103284312): RAC-beta serine/threonine-protein kinase isoform X2 [K04456; EC 2.7.11.1]
  GABARAPL2 (103284380): gamma-aminobutyric acid receptor-associated protein-like 2 [K08341]
  TGFB1 (103284692): transforming growth factor beta-1 proprotein [K13375]
  GABARAPL1 (103285084): gamma-aminobutyric acid receptor-associated protein-like 1 [K08341]
  CDKN1B (103285100): cyclin-dependent kinase inhibitor 1B isoform X1 [K06624]
  KRAS (103285154): GTPase KRas isoform X1 [K07827]
  PRKAG1 (103285258): 5'-AMP-activated protein kinase subunit gamma-1 isoform X2 [K07200]
  PCK1 (103285773): phosphoenolpyruvate carboxykinase, cytosolic [GTP] [K01596; EC 4.1.1.32]
  USP7 (103286121): ubiquitin carboxyl-terminal hydrolase 7 isoform X1 [K11838; EC 3.4.19.12]
  CREBBP (103286158): CREB-binding protein isoform X1 [K04498; EC 2.3.1.48]
  TGFBR1 (103286395): TGF-beta receptor type-1 isoform X1 [K04674; EC 2.7.11.30]
  TNFSF10 (103286737): tumor necrosis factor ligand superfamily member 10 [K04721]
  PIK3CA (103286747): phosphatidylinositol 4,5-bisphosphate 3-kinase catalytic subunit alpha isoform [K00922; EC 2.7.1.153]
  MAPK1 (103287001): mitogen-activated protein kinase 1 isoform X1 [K04371; EC 2.7.11.24]
  PRKAB1 (103287096): 5'-AMP-activated protein kinase subunit beta-1 [K07199]
  FBXO32 (103287598): F-box only protein 32 [K10305]
  PLK4 (103287695): serine/threonine-protein kinase PLK4 [K08863; EC 2.7.11.21]
  MAPK10 (103287875): mitogen-activated protein kinase 10 isoform X1 [K04440; EC 2.7.11.24]
  SETD7 (103287919): histone-lysine N-methyltransferase SETD7 isoform X2 [K11431; EC 2.1.1.364]
  CCNG2 (103287922): cyclin-G2 isoform X1 [K10146]
  CCND2 (103288032): G1/S-specific cyclin-D2 [K10151]
  IKBKB (103288179): inhibitor of nuclear factor kappa-B kinase subunit beta [K07209; EC 2.7.11.10]
  IRS2 (103288306): insulin receptor substrate 2 isoform X4 [K07187]
  CHUK (103288473): inhibitor of nuclear factor kappa-B kinase subunit alpha isoform X1 [K04467; EC 2.7.11.10]
  BNIP3 (103288623): BCL2/adenovirus E1B 19 kDa protein-interacting protein 3 [K15464]
  ATG12 (103288780): ubiquitin-like protein ATG12 isoform X1 [K08336]
  EP300 (103288832): histone acetyltransferase p300 isoform X1 [K04498; EC 2.3.1.48]
  CSNK1E (103288868): casein kinase I isoform X2 [K08960; EC 2.7.11.1]
  IGF1 (103288953): insulin-like growth factor I isoform X1 [K05459]
  IRS1 (103289256): insulin receptor substrate 1 [K16172]
  PRKAG3 (103289309): 5'-AMP-activated protein kinase subunit gamma-3 isoform X1 [K07200]
  SIRT1 (103289525): NAD-dependent protein deacetylase sirtuin-1 isoform X2 [K11411; EC 2.3.1.286]
  FASLG (103289966): tumor necrosis factor ligand superfamily member 6 [K04389]
  PDPK1 (103290523): 3-phosphoinositide-dependent protein kinase 1 isoform X1 [K06276; EC 2.7.11.1]
  RAG2 (103290871): V(D)J recombination-activating protein 2 [K10988]
  RAG1 (103290872): V(D)J recombination-activating protein 1 [K10628; EC 2.3.2.27]
  CAT (103290885): catalase isoform X1 [K03781; EC 1.11.1.6]
  CCND1 (103290903): G1/S-specific cyclin-D1 [K04503]
  NRAS (103291212): GTPase NRas [K07828]
  S1PR1 (103291316): sphingosine 1-phosphate receptor 1 [K04288]
  NLK (103291699): serine/threonine-protein kinase NLK isoform X1 [K04468; EC 2.7.11.24]
  IL6 (103292051): interleukin-6 [K05405]
  103292057: 5'-AMP-activated protein kinase, regulatory gamma subunit [K07200]
  SMAD4 (103292171): mothers against decapentaplegic homolog 4 isoform X1 [K04501]
  CDK2 (103292405): cyclin-dependent kinase 2 isoform X1 [K02206; EC 2.7.11.22]
  AGAP2 (103292477): arf-GAP with GTPase, ANK repeat and PH domain-containing protein 2 isoform X1 [K17848]
  MDM2 (103292522): E3 ubiquitin-protein ligase Mdm2 isoform X1 [K06643; EC 2.3.2.27]
  MAPK8 (103292821): mitogen-activated protein kinase 8 isoform X1 [K04440; EC 2.7.11.24]
  DEPP1 (103292842): protein DEPP1 [K27679]
  G6PC3 (103293042): glucose-6-phosphatase 3 isoform X1 [K01084; EC 3.1.3.9]
  G6PC1 (103293066): glucose-6-phosphatase catalytic subunit 1 [K01084; EC 3.1.3.9]
  STAT3 (103293093): signal transducer and activator of transcription 3 isoform X1 [K04692]
  TGFB2 (103293466): transforming growth factor beta-2 proprotein [K13376]
  AKT3 (103293483): RAC-gamma serine/threonine-protein kinase [K04456; EC 2.7.11.1]
  SGK3 (103293963): serine/threonine-protein kinase Sgk3 isoform X1 [K13304; EC 2.7.11.1]
  BRAF (103294085): serine/threonine-protein kinase B-raf isoform X2 [K04365; EC 2.7.11.1]
  MAP2K2 (103294231): dual specificity mitogen-activated protein kinase kinase 2 [K04369; EC 2.7.12.2]
  EGFR (103294241): epidermal growth factor receptor [K04361; EC 2.7.10.1]
  S1PR4 (103294253): sphingosine 1-phosphate receptor 4 [K04293]
  GADD45B (103294264): growth arrest and DNA damage-inducible protein GADD45 beta [K04402]
  STK11 (103294296): serine/threonine-protein kinase STK11 isoform X1 [K07298; EC 2.7.11.1]
  PIK3R3 (103294784): phosphatidylinositol 3-kinase regulatory subunit gamma [K02649]
  PLK3 (103294801): serine/threonine-protein kinase PLK3 [K08862; EC 2.7.11.21]
  FOXO6 (103294929): forkhead box protein O6 [K17847]
  INSR (103295001): insulin receptor isoform X1 [K04527; EC 2.7.10.1]
  BCL6 (103295156): B-cell lymphoma 6 protein [K15618]
  PIK3CD (103295411): phosphatidylinositol 4,5-bisphosphate 3-kinase catalytic subunit delta isoform isoform X1 [K00922; EC 2.7.1.153]
  MAPK14 (103295508): mitogen-activated protein kinase 14 isoform X3 [K04441; EC 2.7.11.24]
  CDKN1A (103295571): cyclin-dependent kinase inhibitor 1 [K06625]
  MAPK13 (103295577): mitogen-activated protein kinase 13 [K04441; EC 2.7.11.24]
  FOXO1 (103295646): forkhead box protein O1 [K07201]
  RAF1 (103295757): RAF proto-oncogene serine/threonine-protein kinase isoform X1 [K04366; EC 2.7.11.1]
  RBL2 (103295856): retinoblastoma-like protein 2 isoform X1 [K16332]
  PIK3CB (103296140): phosphatidylinositol 4,5-bisphosphate 3-kinase catalytic subunit beta isoform isoform X1 [K00922; EC 2.7.1.153]
  PLK1 (103296209): serine/threonine-protein kinase PLK1 [K06631; EC 2.7.11.21]
  MAPK3 (103296283): mitogen-activated protein kinase 3 [K04371; EC 2.7.11.24]
  FOXG1 (103296348): forkhead box protein G1 [K09385]
  PTEN (103296377): phosphatidylinositol 3,4,5-trisphosphate 3-phosphatase and dual-specificity protein phosphatase PTEN isoform X1 [K01110; EC 3.1.3.16, 3.1.3.48, 3.1.3.67]
  ARAF (103296401): serine/threonine-protein kinase A-Raf [K08845; EC 2.7.11.1]
  SLC2A4 (103296925): solute carrier family 2, facilitated glucose transporter member 4 isoform X1 [K07191]
  GABARAP (103296928): gamma-aminobutyric acid receptor-associated protein [K08341]
  TGFBR2 (103297168): TGF-beta receptor type-2 [K04388; EC 2.7.11.30]
  CDKN2B (103297385): cyclin-dependent kinase 4 inhibitor B [K04685]
  IL10 (103297476): interleukin-10 [K05443]
  PRMT1 (103297622): protein arginine N-methyltransferase 1 isoform X1 [K11434; EC 2.1.1.319]
  SOD2 (103297955): superoxide dismutase [Mn], mitochondrial [K04564; EC 1.15.1.1]
  IL7R (103298082): interleukin-7 receptor subunit alpha [K05072]
  SKP2 (103298086): S-phase kinase-associated protein 2 [K03875]
  GRB2 (103298291): growth factor receptor-bound protein 2 isoform X1 [K04364]
  MAPK12 (103298650): mitogen-activated protein kinase 12 [K04441; EC 2.7.11.24]
  MAPK11 (103298707): mitogen-activated protein kinase 11 isoform X1 [K04441; EC 2.7.11.24]
  PRKAA1 (103298839): 5'-AMP-activated protein kinase catalytic subunit alpha-1 isoform X1 [K07198; EC 2.7.11.31]
  PRKAB2 (103298845): 5'-AMP-activated protein kinase subunit beta-2 isoform X1 [K07199]
  IRS4 (103299461): insulin receptor substrate 4 [K17446]
  HOMER3 (103299522): homer protein homolog 3 isoform X2 [K15010]
  PIK3R2 (103299551): phosphatidylinositol 3-kinase regulatory subunit beta [K02649]
  FOXO3 (103299785): forkhead box protein O3 isoform X1 [K09408]
  GADD45G (103299999): growth arrest and DNA damage-inducible protein GADD45 gamma [K04402]
  FBXO25 (103300848): F-box only protein 25 isoform X1 [K10305]
  CDKN2D (103301126): cyclin-dependent kinase 4 inhibitor D [K06623]
  CCNB3 (103301323): G2/mitotic-specific cyclin-B3 [K21771]
  PCK2 (103301495): phosphoenolpyruvate carboxykinase [GTP], mitochondrial [K01596; EC 4.1.1.32]
  SGK2 (103301538): serine/threonine-protein kinase Sgk2 [K13303; EC 2.7.11.1]
  MAPK9 (103301660): mitogen-activated protein kinase 9 isoform X2 [K04440; EC 2.7.11.24]
  PRKAG2 (103301776): 5'-AMP-activated protein kinase subunit gamma-2 [K07200]
  AKT1 (103301793): RAC-alpha serine/threonine-protein kinase isoform X1 [K04456; EC 2.7.11.1]
  IGF1R (103301950): insulin-like growth factor 1 receptor [K05087; EC 2.7.10.1]
  HRAS (103302548): GTPase HRas isoform X1 [K02833]
  BCL2L11 (103302915): bcl-2-like protein 11 isoform X1 [K16341]
  INS (103303257): insulin [K04526]
  PLK2 (103303284): serine/threonine-protein kinase PLK2 isoform X2 [K08861; EC 2.7.11.21]
  HOMER2 (103303566): LOW QUALITY PROTEIN: homer protein homolog 2 [K15010]
  GRM1 (103303960): metabotropic glutamate receptor 1 [K04603]
  STK4 (103304083): serine/threonine-protein kinase 4 [K04411]
  FOXO4 (103304359): forkhead box protein O4 [K12358]
  PIK3R1 (103305161): phosphatidylinositol 3-kinase regulatory subunit alpha isoform X1 [K02649]
  CCNB1 (103305163): G2/mitotic-specific cyclin-B1 [K05868]
  HOMER1 (103305224): homer protein homolog 1 [K15010]
  SGK1 (103305472): serine/threonine-protein kinase Sgk1 isoform X3 [K13302; EC 2.7.11.1]
  SOS1 (103305666): son of sevenless homolog 1 [K03099]
  KLF2 (114228455): Krueppel-like factor 2 [K17845]
  EGF (114234667): pro-epidermal growth factor isoform X1 [K04357]
  129150724: gamma-aminobutyric acid receptor-associated protein-like 2 [K08341]
  129151270: gamma-aminobutyric acid receptor-associated protein-like 1 [K08341]

Compounds on the reference map, across all species:
ADP; AMP; L-Glutamate; D-Glucose; Phosphatidylinositol-3,4,5-trisphosphate

The pathway described above: FoxO signaling pathway - Eptesicus fuscus (big brown bat)
KEGG pathway efus04068
Class: Environmental Information Processing > Signal transduction

The forkhead box O (FOXO) family of transcription factors regulates the expression of genes in cellular physiological events including apoptosis, cell-cycle control, glucose metabolism, oxidative stress resistance, and longevity. A central regulatory mechanism of FOXO proteins is phosphorylation by the serine-threonine kinase Akt/protein kinase B (Akt/PKB), downstream of phosphatidylinositol 3-kinase (PI3K), in response to insulin or several growth factors. Phosphorylation at three conserved residues results in the export of FOXO proteins from the nucleus to the cytoplasm, thereby decreasing expression of FOXO target genes. In contrast, the stress-activated c-Jun N-terminal kinase (JNK) and the energy sensing AMP-activated protein kinase (AMPK), upon oxidative and nutrient stress stimuli phosphorylate and activate FoxOs. Aside from PKB, JNK and AMPK, FOXOs are regulated by multiple players through several post-translational modifications, including phosphorylation, but also acetylation, methylation and ubiquitylation.

Related pathways:
  Glycolysis / Gluconeogenesis; Citrate cycle (TCA cycle); Oxidative phosphorylation; MAPK signaling pathway; Cell cycle; Ubiquitin mediated proteolysis; Autophagy - animal; PI3K-Akt signaling pathway; Apoptosis; TGF-beta signaling pathway; JAK-STAT signaling pathway; Insulin signaling pathway
